# Phytohormone action > cytokinin > conjugation and degradation > cytokinin dehydrogenase

Organism: Asparagus officinalis
Source: MapMan bin assignment (PLAZA 5.0)

Genes assigned to this bin (7):
evm.TU.AsparagusV1_01.2407.V1.1, evm.TU.AsparagusV1_03.2107.V1.1, evm.TU.AsparagusV1_04.541.V1.1, evm.TU.AsparagusV1_05.2377.V1.1, evm.TU.AsparagusV1_07.1555.V1.1, evm.TU.AsparagusV1_08.2621.V1.1, evm.TU.AsparagusV1_10.1764.V1.1

Identifier: 11.4.3.2
Parent bin: Phytohormone action > cytokinin > conjugation and degradation
